Protein export - Salinigranum rubrum
KEGG pathway srub03060
Organism: Salinigranum rubrum (Prokaryotes > Archaea > Methanobacteriota > Salinigranum)
Derived from the reference map by orthology, which does not show that the pathway is active here.
Class: Genetic Information Processing > Folding, sorting and degradation

The protein export is the active transport of proteins from the cytoplasm to the exterior of the cell, or to the periplasmic compartment in Gram-negative bacteria. The sec dependent pathway is the general protein export system that transports newly synthesized proteins into or across the cell membrane. The translocation channel is formed from a conserved trimeric membrane protein complex, called the Sec61/SecY complex. The twin-arginine translocation (Tat) pathway is another protein transport system that transports folded proteins in bacteria, archaea, and chloroplasts. Many Tat systems comprise three functionally different membrane proteins, TatA, TatB, and TatC, but TatA and TatE seem to have overlapping functions, with TatA having by far the more important role.

Genes
  C2R22_15720: preprotein translocase subunit SecY [K03076]
  C2R22_20560: preprotein translocase subunit SecD [K03072]
  C2R22_20555: preprotein translocase subunit SecF [K03074]
  C2R22_19740: signal recognition particle protein [K03106; EC 3.6.5.4]
  ffs (C2R22_06365): signal recognition particle sRNA [K01983]
  C2R22_19755: signal recognition particle-docking protein FtsY [K03110]
  C2R22_04380: protein translocase SEC61 complex subunit gamma [K07342]
  C2R22_07115: signal recognition particle protein Srp19 [K03105]
  C2R22_04415: arsenic-transporting ATPase [K01551; EC 7.3.2.7, 7.3.-.-]
  C2R22_20295: ATPase [K01551; EC 7.3.2.7, 7.3.-.-]
  C2R22_16850: arsenic-transporting ATPase [K01551; EC 7.3.2.7, 7.3.-.-]
  C2R22_07405: twin-arginine translocase TatA/TatE family subunit [K03116]
  C2R22_19300: MFS transporter [K03118]
  C2R22_19305: preprotein translocase subunit TatC [K03118]
  C2R22_16055: S26 family signal peptidase [K13280; EC 3.4.21.89]
